Purine metabolism in Flavobacterium psychrophilum JIP02 86
Subsystem of EMBL GEMs Flavobacterium psychrophilum JIP02 86, a genome-scale metabolic model of Flavobacterium psychrophilum JIP02 86. It holds 3 reactions and 2 genes.
The model file names no subsystems; reactions are grouped by the subsystem or pathway that their identifiers have in BiGG, VMH, KEGG or MetaCyc, so a group may be only a fragment of its pathway.

1. Allantoin transport in via proton symport
   Allantoin [extracellular space] + H+ [extracellular space] <-> Allantoin [cytosol] + H+ [cytosol]

2. Deoxyadenosine kinase, EC 2.7.1.76
   ATP + Deoxyadenosine -> ADP + DAMP + H+  (cytosol)
   Genes: YP_001295196.1

3. Deoxyguanosine kinase, EC 2.7.1.113, 2.7.1.145, 2.7.1.74
   ATP + Deoxyguanosine -> ADP + DGMP + H+  (cytosol)
   Genes: YP_001295327.1

Genes: YP_001295196.1, YP_001295327.1